# Non-homologous end-joining - Streptomyces formicae
KEGG pathway sfk03450
Organism: Streptomyces formicae (Prokaryotes > Bacteria > Actinomycetota > Streptomyces)
Projected from a reference pathway through KEGG orthologs, so not all of it need apply to this organism.
Class: Genetic Information Processing > Replication and repair

## Genes
* KY5_5448: Ku domain protein [K10979]
* KY5_5447c: ATP-dependent DNA ligase clustered with Ku protein, LigD [K01971; EC 6.5.1.1]
* KY5_6844: ATP-dependent DNA ligase [K01971; EC 6.5.1.1]
